Pyrimidine salvage in Chloroherpeton thalassium ATCC 35110

Genome GCF_000020525.1 (Chlorobiota); 5 of 11 orthologous groups present.

- Cdd, Cytidine deaminase (COG0295; EC 3.5.4.5): CTHA_RS15030 (WP_012500847.1, 227 aa)
- Upp, Uracil phosphoribosyltransferase (COG0035; EC 2.4.2.9): CTHA_RS12650 (WP_012500963.1, 206 aa)
- DeoA, Thymidine phosphorylase (COG0213; EC 2.4.2.4): CTHA_RS03135 (WP_012499166.1, 435 aa)
- NrdA, Ribonucleotide reductase alpha subunit (COG0209; EC 1.17.4.1): CTHA_RS15420 (WP_012499612.1, 1966 aa)
- Tdk, Thymidine kinase (COG1435; EC 2.7.1.21): CTHA_RS12045 (WP_049756617.1, 195 aa)
Not found in this genome: SsnA (COG0402), PyrR (COG2065), Udk (COG0572), NrdB (COG0208), Udp (COG2820), URH1 (COG1957)
